Organism: Oryza brachyantha
Source: MapMan bin assignment (PLAZA 5.0)

Genes assigned to this bin (2):
- OB03G15700
- OB10G17400

MapMan bin: External stimuli response > light > UV-A/blue light > phototropin-mediated photoperception > phototropin signalling factor (PKS)
Identifier: 26.1.2.2.3
Parent bin: External stimuli response > light > UV-A/blue light > phototropin-mediated photoperception
